Organism: Marispirochaeta aestuarii. Proteins placed by automatic annotation (unreviewed entries).

Sub-pathway: GMP from XMP (L-Gln route)
Step 1 of 1: GMP synthase (glutamine-hydrolyzing) (EC 6.3.5.2). Genes: guaA (B4O97_03705, A0A1Y1S1J4)
  XMP + L-glutamine + ATP + H2O = GMP + L-glutamate + AMP + diphosphate + 2 H(+) [RHEA:11680]

Pathway: GMP biosynthesis (purine metabolism) in Marispirochaeta aestuarii.
